One subsystem of Gut microbiome atlas model msp_1041, a genome-scale metabolic model of unclassified Blautia (metagenomic species pangenome msp_1041): 14 reactions.
The model file names no subsystems; reactions are grouped by the subsystem or pathway that their identifiers have in BiGG, VMH, KEGG or MetaCyc, so a group may be only a fragment of its pathway.

reaction | equation | compartment | EC | gene rule | PMID
NAD+ phosphohydrolase | H2O + NAD → AMP + Nicotinamide ribonucleotide | cytosol | 3.6.1.22, 3.6.1.9 | - | -
ATP:nicotinamide-nucleotide adenylyltransferase | ATP + Nicotinamide ribonucleotide ⇌ NAD + PPi | cytosol | 2.7.7.1, 2.7.7.18 | - | -
Nicotinamide-D-ribonucleotide amidohydrolase | H2O + Nicotinamide ribonucleotide → NH3 + Nicotinate ribonucleotide | cytosol | 3.5.1.42 | - | -
Nicotinate D-ribonucleotide:pyrophosphate phosphoribosyltransferase | PPi + Nicotinate ribonucleotide ⇌ H+ + PRPP + Niacin | cytosol | 2.4.2.11 | - | -
Nicotinate-nucleotide:pyrophosphate phosphoribosyltransferase | CO2 + PPi + Nicotinate ribonucleotide ⇌ 2 H+ + PRPP + Quinolinate | cytosol | 2.4.2.19 | - | -
Nicotinate D-ribonucleoside:orthophosphate ribosyltransferase | Phosphate + Nicotinate D-ribonucleoside ⇌ Niacin + Ribose 1-phosphate | cytosol | 2.4.2.1 | - | -
N-Ribosylnicotinamide:orthophosphate ribosyltransferase | Phosphate + N-Ribosylnicotinamide ⇌ Nicotinamide + Ribose 1-phosphate | cytosol | 2.4.2.1 | - | -
Nicotinamide amidohydrolase | H2O + Nicotinamide → NH3 + Niacin | cytosol | 3.5.1.19 | - | -
ATP:nicotinamide-nucleotide adenylyltransferase | ATP + Nicotinate ribonucleotide ⇌ PPi + Deamido-NAD | cytosol | 2.7.7.1, 2.7.7.18 | - | -
Deamido-NAD+:L-glutamine amido-ligase (AMP-forming) | H2O + ATP + L-Glutamine + Deamido-NAD → NAD + PPi + AMP + L-Glutamate | cytosol | 6.3.5.1 | - | -
Deamino-NAD+ nucleotidohydrolase | H2O + Deamido-NAD → AMP + Nicotinate ribonucleotide | cytosol | 3.6.1.9, 3.6.1.22 | - | -
ATP:NAD+ 2'-phosphotransferase | ATP + NAD → NADP + ADP | cytosol | 2.7.1.23 | - | -
L-aspartate oxidase | O2 + L-Aspartate → H2O2 + H+ + Iminoaspartate | cytosol | 1.4.3.16 | - | -
quinolinate synthase | Glycerone-phosphate + Iminoaspartate → 2 H2O + Phosphate + H+ + Quinolinate | cytosol | 2.5.1.72 | - | -

Subsystem: Nicotinate and nicotinamide metabolism